Pathway: Sulfur relay system - Prionailurus bengalensis (leopard cat)
KEGG pathway pbg04122
Organism: Prionailurus bengalensis (leopard cat) (Eukaryotes > Animals > Mammals > Carnivora)
Derived from the reference map by orthology, which does not show that the pathway is active here.
Class: Genetic Information Processing > Folding, sorting and degradation

Ubiquitin and ubiquitin-like proteins (Ubls) are signalling messengers that control many cellular functions, such as cell proliferation, apoptosis, and DNA repair. It is suggested that Ub-protein modification evolved from prokaryotic sulfurtransfer systems. Molybdenum cofactor (Moco) and thiamin are sulfur-containing cofactors whose biosynthesis includes a key sulfur transfer step that uses unique sulfur carrier proteins, MoaD and ThiS. Ubiquitin, MoaD, and ThiS are all structurally related proteins whose C-termini are activated through adenylation by homologous E1-like enzymes. s2T biosynthesis may share similar chemistry with Moco and thiamin synthesis. In Saccharomyces cerevisiae, Urm1 and Uba4 function as part of a ubl protein conjugation system, though they have sequence homology to bacterial sulfur-transfer enzymes and the ability to function in sulfur transfer.

## Interactions and regulation (reference wiring, genes placed by orthology)
- Key: -> activation, -| inhibition, => induced expression, =| repressed expression, --- binding, -+- dissociation, ..> indirect effect, -/- lost interaction, ... state change.
- NFS1 -> TST/MPST
- TST/MPST -> MOCS3
- NFS1 -> MOCS3
- MOCS2 --- MOCS3

## Genes
- TST (122472701): thiosulfate sulfurtransferase isoform X1 [K01011; EC 2.8.1.1, 2.8.1.2]
- MPST (122472702): 3-mercaptopyruvate sulfurtransferase isoform X1 [K01011; EC 2.8.1.1, 2.8.1.2]
- MOCS2 (122493951): molybdopterin synthase catalytic subunit [K03635; EC 2.8.1.12]
- NFS1 (122496337): cysteine desulfurase, mitochondrial isoform X1 [K04487; EC 2.8.1.7]
- MOCS3 (122467269): adenylyltransferase and sulfurtransferase MOCS3 [K11996; EC 2.7.7.80, 2.8.1.11]
- CTU2 (122494600): cytoplasmic tRNA 2-thiolation protein 2 [K14169]
